Pathway: Monobactam biosynthesis - Porphyromonas crevioricanis
KEGG pathway pcre00261
Organism: Porphyromonas crevioricanis (Prokaryotes > Bacteria > Bacteroidota > Porphyromonas)
Derived from the reference map by orthology, which does not show that the pathway is active here.
Class: Metabolism > Biosynthesis of other secondary metabolites

[Reactions]
* L-Aspartate => 4-Phospho-L-aspartate. ATP + L-Aspartate <=> ADP + 4-Phospho-L-aspartate (R00480, EC 2.7.2.4). Catalysed by aspartate kinase: lysC (NCTC12858_01849).
* Pyruvate + L-Aspartate 4-semialdehyde => (2S,4S)-4-Hydroxy-2,3,4,5-tetrahydrodipicolinate. L-Aspartate 4-semialdehyde + Pyruvate <=> (2S,4S)-4-Hydroxy-2,3,4,5-tetrahydrodipicolinate + H2O (R10147, EC 4.3.3.7). Catalysed by 4-hydroxy-tetrahydrodipicolinate synthase: dapA (NCTC12858_00650).
* (2S,4S)-4-Hydroxy-2,3,4,5-tetrahydrodipicolinate => 2,3,4,5-Tetrahydrodipicolinate. 2,3,4,5-Tetrahydrodipicolinate + NAD+ + H2O <=> (2S,4S)-4-Hydroxy-2,3,4,5-tetrahydrodipicolinate + NADH + H+ (R04198, EC 1.17.1.8). Catalysed by 4-hydroxy-tetrahydrodipicolinate reductase: dapB (NCTC12858_00793).
* (2S,4S)-4-Hydroxy-2,3,4,5-tetrahydrodipicolinate => 2,3,4,5-Tetrahydrodipicolinate. 2,3,4,5-Tetrahydrodipicolinate + NADP+ + H2O <=> (2S,4S)-4-Hydroxy-2,3,4,5-tetrahydrodipicolinate + NADPH + H+ (R04199, EC 1.17.1.8). Catalysed by 4-hydroxy-tetrahydrodipicolinate reductase: dapB.

[Other genes on the map]
* asd (NCTC12858_00397): Aspartate-semialdehyde dehydrogenase [K00133; EC 1.2.1.11]
